Thiamine metabolism in [Ruminococcus] gnavus (metagenomic species pangenome msp_0058)
Subsystem of Gut microbiome atlas model msp_0058, a genome-scale metabolic model of [Ruminococcus] gnavus (metagenomic species pangenome msp_0058). It holds 10 reactions.
The model file names no subsystems; reactions are grouped by the subsystem or pathway that their identifiers have in BiGG, VMH, KEGG or MetaCyc, so a group may be only a fragment of its pathway.

reaction | equation | compartment | EC | gene rule | PMID
ATP:4-amino-5-hydroxymethyl-2-methylpyrimidine 5-phosphotransferase | ATP + Toxopyrimidine -> ADP + 4-Amino-5-phosphomethyl-2-methylpyrimidine | cytosol | 2.7.1.49 | - | -
ATP:4-amino-2-methyl-5-phosphomethylpyrimidine phosphotransferase | ATP + 4-Amino-5-phosphomethyl-2-methylpyrimidine <-> ADP + 4-Amino-2-methyl-5-diphosphomethylpyrimidine | cytosol | 2.7.4.7 | - | -
2-Methyl-4-amino-5-hydroxymethylpyrimidine-diphosphate:4-methyl-5- | H+ + 4-Methyl-5--2-phosphoethyl-thiazole + 4-Amino-2-methyl-5-diphosphomethylpyrimidine <-> PPi + Thiamine phosphate | cytosol | 2.5.1.3 | - | -
thiamin phosphatase, extracellular | H2O + Thiamine phosphate -> Phosphate + H+ + Thiamin | cytosol | 3.1.3.-, 3.1.3.2 | - | -
ATP:thiamin pyrophosphotransferase | ATP + Thiamin -> AMP + TPP | cytosol | 2.7.6.2 | - | -
Thiamin diphosphate phosphohydrolase | H2O + TPP -> Phosphate + H+ + Thiamine phosphate | cytosol | 3.6.1.15 | - | -
ATP:thiamin pyrophosphotransferase | ATP + TPP <-> ADP + Thiamin triphosphate | cytosol | 2.7.4.15, 2.7.6.2 | - | -
ATP:4-methyl-5-(2-hydroxyethyl)-thiazole 2-phosphotransferase | ATP + 4-Methyl-5--2-hydroxyethyl-thiazole -> ADP + 4-Methyl-5--2-phosphoethyl-thiazole | cytosol | 2.7.1.50 | - | -
1-Deoxy-D-xylulose-5-phosphate pyruvate-lyase (carboxylating) | Pyruvate + H+ + Glyceraldehyde3-phosphate -> CO2 + 1-deoxy-D-xylulose5-phosphate | cytosol | 2.2.1.7 | - | -
L-cysteine:[ThiI] sulfurtransferase | L-Cysteine + C15811 <-> L-Alanine + C15812 | cytosol | 2.8.1.7 | - | -